One subsystem of EMBL GEMs Aquamicrobium defluvii W13Z1, a genome-scale metabolic model of Aquamicrobium defluvii W13Z1: 3 reactions and 3 genes.
The model file names no subsystems; reactions are grouped by the subsystem or pathway that their identifiers have in BiGG, VMH, KEGG or MetaCyc, so a group may be only a fragment of its pathway.

reaction | equation | compartment | EC | gene rule | PMID
Glyoxalate carboligase | 2 Glyoxylate + H+ -> 2-Hydroxy-3-oxopropanoate + CO2 | cytosol | 4.1.1.47 | WP_035025955.1 | -
Glycolate dehydrogenase (NAD) | Glyoxylate + H+ + NADH -> Glycolate + NAD+ | cytosol | 1.1.1.79 | WP_035026449.1 or WP_051520752.1 | -
Glycolate dehydrogenase (NADP) | Glyoxylate + H+ + NADPH -> Glycolate + NADP+ | cytosol | 1.1.1.79 | WP_035026449.1 or WP_051520752.1 | -

Subsystem: Glyoxylate Metabolism